Organism: Selaginella moellendorffii
Source: MapMan bin assignment (PLAZA 5.0)

Genes assigned to this bin (1):
- SMO169G0257

MapMan bin: Cell wall organisation > pectin > rhamnogalacturonan I > biosynthesis > 1,5-alpha-arabinosyltransferase
Identifier: 21.3.2.1.2
Parent bin: Cell wall organisation > pectin > rhamnogalacturonan I > biosynthesis
